Cardiolipin biosynthesis in Ostreococcus lucimarinus

Organism: Ostreococcus lucimarinus. PlantSEED functional roles with their genes and reactions; genes were assigned by protein similarity to curated Arabidopsis enzymes.

CDP-diacylglycerol--glycerol-3-phosphate 3-phosphatidyltransferase (EC 2.7.8.5)
  genes: 39077
  Glycerol-3-phosphate + CDP-1,2-dipalmitoylglycerol <=> CMP + H+ + 1,2-dipalmitoyl-phosphatidylglycerol-phosphate
  Glycerol-3-phosphate + CDP-1-18:1(9Z)-2-16:0-glycerol <=> CMP + H+ + phosphatidylglycerophosphate (1-18:1(9Z), 2-16:1)
Cardiolipin synthetase (EC 2.7.8.-)
  genes: 5483
  CDPDIACYLGLYCEROL + L-1-PHOSPHATIDYL-GLYCEROL <=> CMP + H+ + CARDIOLIPIN

Class: Lipids

MetaCyc pathways covered: cardiolipin biosynthesis II